Protoheme biosynthesis in Paenibacillus yonginensis

Class: Porphyrin-containing compound metabolism. Proteins placed by automatic annotation (unreviewed entries).

Member: coproporphyrinogen III oxidase (coproporphyrin-forming) (EC 1.3.3.15). Genes: AWM70_08015 (A0A1B1MZD0)
  coproporphyrinogen III + 3 O2 = coproporphyrin III + 3 H2O2 [RHEA:43436]
Member: coproporphyrin ferrochelatase (EC 4.99.1.9). Genes: cpfC (AWM70_03900, A0A1B1MXE3)
  Fe-coproporphyrin III + 2 H(+) = coproporphyrin III + Fe(2+) [RHEA:49572]
